# Styrene degradation - Gamma proteobacterium HdN1
KEGG pathway gpb00643
Organism: Gamma proteobacterium HdN1 (Prokaryotes > Bacteria > other Gammaproteobacteria > unclassified Gammaproteobacteria)
Derived from the reference map by orthology, which does not show that the pathway is active here.
Class: Metabolism > Xenobiotics biodegradation and metabolism

[Reactions]
Acrylamide => Acrylic acid. Acrylic acid + Ammonia <=> Acrylamide + H2O (R05551, EC 3.5.1.4). Catalysed by amidase: HDN1F_08480.
2-Phenylacetamide => Phenylacetic acid. 2-Phenylacetamide + H2O <=> Phenylacetic acid + Ammonia (R02540, EC 3.5.1.4). Catalysed by amidase: HDN1F_08480.

[Other genes on the map]
tesB (HDN1F_27390): Putative CoA-transferase beta subunit, probably TesB [K28229; EC 4.1.-.-]
